# Cyth3
Organism: Rattus norvegicus (translated from human by orthology)
Evidence: text mining, prediction, high-throughput screens or automatic expansion of pathway diagrams; not curated as such by hand
Identifier: F1LQP0

Text-mined or predicted regulation:
- Transcription factors without a cited paper, each regulates transcription of Cyth3: A0A8I5ZMQ8, A6IHU9, E2f4, Egr1, Fos, Foxa1, Gata3, Hnf4a, Tal1 [PAZAR, DoRothEA confidence D]; Bmal1, Clock, Esrra, Rara, Rbpj, Relb, Sox10, Twist1 [ReMap, DoRothEA confidence D]; Fli1 [ARACNe-GTEx, ReMap, DoRothEA confidence C]; Mitf [HOCOMOCO, PAZAR, ReMap, DoRothEA confidence B]